Taurine and hypotaurine metabolism - Micromonas pusilla
KEGG pathway mpp00430
Organism: Micromonas pusilla (Eukaryotes > Plants > Green algae > Mamiellophyceae)
Genes are placed on KEGG's reference pathway by orthology. The organism may not use every step.
Class: Metabolism > Metabolism of other amino acids

Reactions
L-Cysteate => Taurine. L-Cysteate <=> Taurine + CO2 (R01682, EC 4.1.1.15). Catalysed by glutamate decarboxylase: MICPUCDRAFT_25911.
Taurine => 5-L-Glutamyl-taurine. (5-L-Glutamyl)-peptide + Taurine <=> Peptide + 5-L-Glutamyl-taurine (R01687, EC 2.3.2.2). Catalysed by gamma-glutamyltranspeptidase / glutathione hydrolase: MICPUCDRAFT_56252.
3-Sulfino-L-alanine => Hypotaurine. 3-Sulfino-L-alanine <=> Hypotaurine + CO2 (R02466, EC 4.1.1.15). Catalysed by glutamate decarboxylase: MICPUCDRAFT_25911.
Hypotaurine => Taurine. Hypotaurine + NADPH + H+ + Oxygen <=> Taurine + NADP+ + H2O (R12959, EC 1.8.1.-). Catalysed by dimethylaniline monooxygenase (N-oxide forming) / hypotaurine monooxygenase: MICPUCDRAFT_51167.
